# Base excision repair - Andreesenella acetica
KEGG pathway cace03410
Organism: Andreesenella acetica (Prokaryotes > Bacteria > Clostridia > Andreesenella)
Projected from a reference pathway through KEGG orthologs, so not all of it need apply to this organism.
Class: Genetic Information Processing > Replication and repair

## Genes
CACET_c03540: 3-methyladenine DNA glycosylase/8-oxoguanine DNA glycosylase [K03660; EC 3.2.2.-, 4.2.99.18]
nth (CACET_c09480): endonuclease III [K10773; EC 3.2.2.-, 4.2.99.18]
ung (CACET_c34040): uracil-DNA glycosylase Ung [K03648; EC 3.2.2.27]
yfhQ (CACET_c34030): A/G-specific adenine glycosylase YfhQ [K03575; EC 3.2.2.31]
alkA (CACET_c08970): 3-methyladenine DNA glycosylase AlkA [K03652; EC 3.2.2.21]
exoA (CACET_c38210): exodeoxyribonuclease ExoA [K01142; EC 3.1.11.2]
nfo (CACET_c38690): endonuclease 4 [K01151; EC 3.1.21.2]
CACET_c14590: DNA polymerase I [K02335; EC 2.7.7.7]
recJ (CACET_c17340): single-stranded-DNA-specific exonuclease RecJ [K07462; EC 3.1.-.-]
ligA (CACET_c04520): NAD dependent DNA ligase LigA [K01972; EC 6.5.1.2]
